Organism: Reichenbachiella faecimaris. Proteins placed by automatic annotation (unreviewed entries).

Other members. Genes: lspA (SAMN04488029_1800, A0A1W2GCK8)

Pathway: lipoprotein biosynthesis (signal peptide cleavage) (protein modification) in Reichenbachiella faecimaris.
